Organism: Cucumis sativus L.
Source: MapMan bin assignment (PLAZA 5.0)

Genes assigned to this bin (1):
- CsaV3_5G005010

MapMan bin: Cell cycle organisation > DNA replication > preinitiation > origin recognition complex > component ORC3
Identifier: 13.2.1.1.3
Parent bin: Cell cycle organisation > DNA replication > preinitiation > origin recognition complex
